A KEGG organism pathway
Organism: Streptomyces liliifuscus (Prokaryotes > Bacteria > Actinomycetota > Streptomyces)
Projected from a reference pathway through KEGG orthologs, so not all of it need apply to this organism.

Reactions:
- Trinitrotoluene => 4-Hydroxylamino-2,6-dinitrotoluene. Trinitrotoluene + 2 NADPH + 2 H+ <=> 4-Hydroxylamino-2,6-dinitrotoluene + 2 NADP+ + H2O (R08014, EC 1.-.-.-). Catalysed by N-ethylmaleimide reductase: JEQ17_04355, JEQ17_35605.
- Trinitrotoluene => 4-Hydroxylamino-2,6-dinitrotoluene. Trinitrotoluene + 2 NADH + 2 H+ <=> 4-Hydroxylamino-2,6-dinitrotoluene + 2 NAD+ + H2O (R08017, EC 1.-.-.-). Catalysed by N-ethylmaleimide reductase: JEQ17_04355, JEQ17_35605.
- Trinitrotoluene => 2-Hydroxylamino-4,6-dinitrotoluene. Trinitrotoluene + 2 NADH + 2 H+ <=> 2-Hydroxylamino-4,6-dinitrotoluene + 2 NAD+ + H2O (R08042, EC 1.-.-.-). Catalysed by N-ethylmaleimide reductase: JEQ17_04355, JEQ17_35605.

The pathway described above: Nitrotoluene degradation - Streptomyces liliifuscus
KEGG pathway slf00633
Class: Metabolism > Xenobiotics biodegradation and metabolism
